Secondary metabolism > phenolics > flavonoid synthesis and modification > chalcone isomerase
Arabidopsis thaliana, MapMan bin assignment (Mercator4 X4, Ensembl Plants 39)

Identifier: 9.2.2.2
Parent bin: Secondary metabolism > phenolics > flavonoid synthesis and modification

Genes assigned to this bin (3):
- AT5G66220 (Chalcone-flavanone isomerase family protein)
- AT5G66230 (Chalcone-flavanone isomerase family protein)
- TT5 (Chalcone-flavanone isomerase family protein)
